# Protein homeostasis > proteolysis > serine-type peptidase activities > chloroplast Clp-type protease complex

Organism: Triticum dicoccoides
Source: MapMan bin assignment (PLAZA 5.0)

Protein homeostasis > proteolysis > serine-type peptidase activities > chloroplast Clp-type protease complex > proteolytic core component ClpP1/3-6 (9):
- LOC119285816 (ATP-dependent Clp protease proteolytic subunit 6, chloroplastic-like)
- LOC119296296 (ATP-dependent Clp protease proteolytic subunit 5, chloroplastic-like)
- LOC119273925 (ATP-dependent Clp protease proteolytic subunit 4, chloroplastic-like)
- LOC119268103 (ATP-dependent Clp protease proteolytic subunit 3, chloroplastic-like)
- TRIDC1BG035620
- LOC119276039 (ATP-dependent Clp protease proteolytic subunit 3, chloroplastic-like)
- TRIDC2AG008340
- LOC119285507 (ATP-dependent Clp protease proteolytic subunit 5, chloroplastic-like)
- LOC119295905 (ATP-dependent Clp protease proteolytic subunit 6, chloroplastic-like)

Protein homeostasis > proteolysis > serine-type peptidase activities > chloroplast Clp-type protease complex > non-proteolytic core component ClpR (6):
- LOC119294958 (ATP-dependent Clp protease proteolytic subunit-related protein 1, chloroplastic-like)
- LOC119349824 (ATP-dependent Clp protease proteolytic subunit-related protein 1, chloroplastic-like)
- TRIDC3AG026080
- TRIDC3BG029780
- TRIDC4AG019920
- TRIDC4BG029320

Protein homeostasis > proteolysis > serine-type peptidase activities > chloroplast Clp-type protease complex > plant-specific stabilizing component ClpT (2):
LOC119290999, TRIDC4AG010930

Protein homeostasis > proteolysis > serine-type peptidase activities > chloroplast Clp-type protease complex > chaperone component ClpC (5):
- LOC119286613 (ATP-dependent Clp protease ATP-binding subunit ClpA homolog CD4B, chloroplastic-like)
- LOC119322673 (chaperone protein ClpC1, chloroplastic-like)
- LOC119302294 (chaperone protein ClpC2, chloroplastic)
- TRIDC2AG041580
- LOC119364132 (chaperone protein ClpC1, chloroplastic)

Protein homeostasis > proteolysis > serine-type peptidase activities > chloroplast Clp-type protease complex > chaperone component ClpD (1):
TRIDC2BG045230

Protein homeostasis > proteolysis > serine-type peptidase activities > chloroplast Clp-type protease complex > adaptor component ClpS (2):
TRIDC2BG002420, LOC119352733

Protein homeostasis > proteolysis > serine-type peptidase activities > chloroplast Clp-type protease complex > adaptor component ClpF (2):
- LOC119269100 (clp protease adapter protein ClpF, chloroplastic-like)
- LOC119277090 (clp protease adapter protein ClpF, chloroplastic-like)

Identifier: 19.4.2.9
Parent bin: Protein homeostasis > proteolysis > serine-type peptidase activities
Child terms with annotated genes: Protein homeostasis > proteolysis > serine-type peptidase activities > chloroplast Clp-type protease complex > proteolytic core component ClpP1/3-6 (9); Protein homeostasis > proteolysis > serine-type peptidase activities > chloroplast Clp-type protease complex > non-proteolytic core component ClpR (6); Protein homeostasis > proteolysis > serine-type peptidase activities > chloroplast Clp-type protease complex > plant-specific stabilizing component ClpT (2); Protein homeostasis > proteolysis > serine-type peptidase activities > chloroplast Clp-type protease complex > chaperone component ClpC (5); Protein homeostasis > proteolysis > serine-type peptidase activities > chloroplast Clp-type protease complex > chaperone component ClpD (1); Protein homeostasis > proteolysis > serine-type peptidase activities > chloroplast Clp-type protease complex > adaptor component ClpS (2); Protein homeostasis > proteolysis > serine-type peptidase activities > chloroplast Clp-type protease complex > adaptor component ClpF (2)
